A KEGG organism pathway
Organism: Dendrobates tinctorius (dyeing poison frog) (Eukaryotes > Animals > Amphibians > Anura)
Genes are placed on KEGG's reference pathway by orthology. The organism may not use every step.

## Interactions and regulation (reference wiring, genes placed by orthology)
- Key: -> activation, -| inhibition, => induced expression, =| repressed expression, --- binding, -+- dissociation, ..> indirect effect, -/- lost interaction, ... state change.
- NFS1 -> MPST/141088315 [TST]
- MPST/141088315 [TST] -> MOCS3
- CTU1 -> CTU2
- NFS1 -> MOCS3
- URM1 -> MOCS3
- 141096678 [MOCS2B] --- MOCS3; MOCS2

## Genes
- MPST (141088313): thiosulfate/3-mercaptopyruvate sulfurtransferase [K01011; EC 2.8.1.1, 2.8.1.2]
- 141088315: thiosulfate/3-mercaptopyruvate sulfurtransferase [K01011; EC 2.8.1.1, 2.8.1.2]
- 141096678: molybdopterin synthase catalytic subunit [K03635; EC 2.8.1.12]
- NFS1 (141069649): cysteine desulfurase [K04487; EC 2.8.1.7]
- MOCS3 (141072901): adenylyltransferase and sulfurtransferase [K11996; EC 2.7.7.80, 2.8.1.11]
- URM1 (141046599): ubiquitin related modifier 1 [K12161]
- CTU1 (141085264): cytoplasmic tRNA 2-thiolation protein 1 [K14168; EC 2.7.7.-]
- CTU2 (141096623): cytoplasmic tRNA 2-thiolation protein 2 [K14169]
- MOCS2 (141096679): molybdopterin synthase sulfur carrier subunit [K21232]

This pathway is Sulfur relay system - Dendrobates tinctorius (dyeing poison frog).
KEGG pathway dtc04122
Class: Genetic Information Processing > Folding, sorting and degradation

Ubiquitin and ubiquitin-like proteins (Ubls) are signalling messengers that control many cellular functions, such as cell proliferation, apoptosis, and DNA repair. It is suggested that Ub-protein modification evolved from prokaryotic sulfurtransfer systems. Molybdenum cofactor (Moco) and thiamin are sulfur-containing cofactors whose biosynthesis includes a key sulfur transfer step that uses unique sulfur carrier proteins, MoaD and ThiS. Ubiquitin, MoaD, and ThiS are all structurally related proteins whose C-termini are activated through adenylation by homologous E1-like enzymes. s2T biosynthesis may share similar chemistry with Moco and thiamin synthesis. In Saccharomyces cerevisiae, Urm1 and Uba4 function as part of a ubl protein conjugation system, though they have sequence homology to bacterial sulfur-transfer enzymes and the ability to function in sulfur transfer.
